Alanine and aspartate metabolism in Muribaculum intestinale YL27
Subsystem of AGORA2 Muribaculum intestinale YL27, a genome-scale metabolic model of Muribaculum intestinale YL27, version 2.01. It holds 6 reactions and 9 genes.
Reactions are grouped by the subsystem they have in other AGORA2 strains.

reaction | equation | compartment | EC | gene rule | PMID
Alanine Racemase | L-alanine <-> D-alanine | cytoplasm | 5.1.1.1 | ADH68_RS10730 | -
D-alanine--D-alanine ligase (EC 6.3.2.4) | 2 D-alanine + ATP -> ADP + D-Alanyl-D-alanine + H+ + phosphate | cytoplasm | 6.3.2.4 | - | -
Argininosuccinate Synthase | L-aspartate + ATP + L-citrulline -> AMP + N(omega)-(L-Arginino)succinate + H+ + Diphosphate | cytoplasm | 6.3.4.5 | ADH68_RS05360 | -
Argininosuccinate Lyase | N(omega)-(L-Arginino)succinate <-> L-arginine + Fumarate | cytoplasm | 4.3.2.1 | ADH68_RS01670 | -
asparagine synthetase | L-aspartate + ATP + Ammonium -> AMP + L-asparagine + H+ + Diphosphate | cytoplasm | 6.3.1.1 | ADH68_RS11990 | -
Aspartate Transaminase | 2-Oxoglutarate + L-aspartate <-> L-glutamate + Oxaloacetate | cytoplasm | 2.6.1.1 | ADH68_RS04795 or ADH68_RS11165 or ADH68_RS12545 or ADH68_RS02205 or ADH68_RS12900 | -

Genes: ADH68_RS10730, ADH68_RS01670, ADH68_RS05360, ADH68_RS11990, ADH68_RS04795, ADH68_RS11165, ADH68_RS12545, ADH68_RS02205, ADH68_RS12900